glomerulonephritis pathway
Chinchilla lanigera, Rat Genome Database Pathway Ontology annotations

Glomerulonephritis is accompanied by inflammation of the capillary loops in the glomeruli of the kidney. It occurs in acute, subacute, and chronic forms and may be secondary to hemolytic streptococcal infection. Evidence also supports possible immune or autoimmune mechanisms.

Identifier: PW:0000302
Parent terms: is a kidney disease pathway
Evidence codes: ISO sequence orthology

Genes annotated directly (2):
- Itga8 (integrin subunit alpha 8): ISO PMID:10504498
- Itgb1 (integrin subunit beta 1): ISO PMID:9355070
